Ureide biosynthesis

Organism: Lactuca sativa
Source: Plant Reactome R-LSA-1119407; GO: ureide biosynthetic process (GO:0010137)

Inferred computationally, by protein orthology, from the curated rice pathway; names of forms and residue numbers follow that pathway's proteins.

Parent pathway: Nucleotide metabolism

Steps, following the curated links (steps without a link are placed after those that make their inputs):

Step 1: Xanthine dehydrogenase
Equation: H2O + NAD+ [cytosol] + xanthine [cytosol] -> H+ [cytosol] + NADH [cytosol] + urate [cytosol]
Catalysed by: Homologues of xanthine dehydrogenase [cytosol], xanthine dehydrogenase activity (EC 1.17.1.4)
Where:
  xanthine = 9H-xanthine
  urate = 7,9-dihydro-1H-purine-2,6,8(3H)-trione
  Homologues of xanthine dehydrogenase = any of gene-LSAT_2X97481, gene-LSAT_2X97521
Next: step 2

Step 2: Urate oxidase
Equation: H2O + O2 + urate [peroxisomal matrix] -> 5-hydroxyisouric acid [peroxisomal matrix] + H2O2 [peroxisomal matrix]
Catalysed by: gene-LSAT_2X105841 [peroxisomal matrix], urate oxidase activity (EC 1.7.3.3)
Next: step 3

Step 3: Hydroxyisourate hydrolase
Equation: H2O + 5-hydroxyisouric acid [peroxisomal matrix] -> 5-hydroxy-2-oxo-4-ureido-2,5-dihydro-1H imidazole-5-carboxylate [peroxisomal matrix]
Catalysed by: gene-LSAT_7X10860 [peroxisomal matrix], hydroxyisourate hydrolase activity (EC 3.5.2.17)

Step 4: IMP dehydrogenase
Equation: H2O + NAD+ [plastid stroma] + IMP [plastid stroma] -> NADH [plastid stroma] + XMP [plastid stroma]
Catalysed by: Homologues of CBS domain containing protein [plastid], IMP dehydrogenase activity (EC 1.1.1.205)
Where:
  XMP = 5'-xanthylate(2-)
  Homologues of CBS domain containing protein = any of gene-LSAT_5X69140, gene-LSAT_2X57801

Step 5: IMP dehydrogenase
Equation: H2O + NAD+ [mitochondrial matrix] + IMP [mitochondrial matrix] -> NADH [mitochondrial matrix] + XMP [mitochondrial matrix]
Catalysed by: gene-LSAT_5X49701 [mitochondrion], IMP dehydrogenase activity (EC 1.1.1.205)

Step 6: IMP dehydrogenase
Equation: H2O + NAD+ [peroxisomal matrix] + IMP [peroxisomal matrix] -> NADH [peroxisomal matrix] + XMP [peroxisomal matrix]
Catalysed by: Homologues of CBS domain containing protein [peroxisomal matrix], IMP dehydrogenase activity (EC 1.1.1.205)

Participating genes (9): gene-LSAT_2X105841, gene-LSAT_2X57801, gene-LSAT_2X97481, gene-LSAT_2X97521, gene-LSAT_3X115940, gene-LSAT_5X49701, gene-LSAT_5X69140, gene-LSAT_6X47480, gene-LSAT_7X10860